5-methoxycarbonylmethyl-2-thiouridine-tRNA biosynthesis in Vairimorpha apis BRL 01

Class: tRNA modification. Proteins placed by automatic annotation (unreviewed entries).

Member: tRNA carboxymethyluridine synthase (EC 2.3.1.311). Genes: NAPIS_ORF00596 (T0LBX4)
  uridine(34) in tRNA + acetyl-CoA + S-adenosyl-L-methionine + H2O = 5-(carboxymethyl)uridine(34) in tRNA + 5'-deoxyadenosine + L-methionine + CoA + 2 H(+) [RHEA:61020]
Other members. Genes: NAPIS_ORF01958 (T0L7K8), NAPIS_ORF01959 (T0MHP2)
